Organism: Persicirhabdus sediminis. Proteins placed by automatic annotation (unreviewed entries).

Sub-pathway: (S)-dihydroorotate from bicarbonate
Step 1 of 3: carbamoyl-phosphate synthase (glutamine-hydrolyzing) (EC 6.3.5.5); glutaminase (EC 3.5.1.2). Genes: carA (JIN82_09445, A0A8J7SMY2)
  hydrogencarbonate + L-glutamine + 2 ATP + H2O = carbamoyl phosphate + L-glutamate + 2 ADP + phosphate + 2 H(+) [RHEA:18633]
  L-glutamine + H2O = L-glutamate + NH4(+) [RHEA:15889]
Step 1 of 3: carbamoyl-phosphate synthase (glutamine-hydrolyzing) (EC 6.3.5.5); carbamoyl-phosphate synthase (ammonia) (EC 6.3.4.16). Genes: carB (JIN82_13995, A0A8J7SJN2)
  hydrogencarbonate + L-glutamine + 2 ATP + H2O = carbamoyl phosphate + L-glutamate + 2 ADP + phosphate + 2 H(+) [RHEA:18633]
  hydrogencarbonate + NH4(+) + 2 ATP = carbamoyl phosphate + 2 ADP + phosphate + 2 H(+) [RHEA:18029]
Step 2 of 3: aspartate carbamoyltransferase (EC 2.1.3.2). Genes: pyrB (JIN82_09555, A0A8J7SLH6)
  carbamoyl phosphate + L-aspartate = N-carbamoyl-L-aspartate + phosphate + H(+) [RHEA:20013]
Step 3 of 3: dihydroorotase (EC 3.5.2.3). Genes: pyrC (JIN82_06970, A0A8J7MD09)
  (S)-dihydroorotate + H2O = N-carbamoyl-L-aspartate + H(+) [RHEA:24296]

Sub-pathway: orotate from (S)-dihydroorotate (quinone route)
Step 1 of 1: dihydroorotate dehydrogenase (quinone) (EC 1.3.5.2). Genes: pyrD (JIN82_09470, A0A8J7MEU7)
  (S)-dihydroorotate + a quinone = orotate + a quinol [RHEA:30187]

Sub-pathway: UMP from orotate
Step 1 of 2: orotate phosphoribosyltransferase (EC 2.4.2.10). Genes: pyrE (JIN82_14700, A0A8J7MGD3)
  orotidine 5'-phosphate + diphosphate = orotate + 5-phospho-alpha-D-ribose 1-diphosphate [RHEA:10380]
Step 2 of 2: orotidine-5'-phosphate decarboxylase (EC 4.1.1.23). Genes: pyrF (JIN82_10205, A0A8J7SN72)
  orotidine 5'-phosphate + H(+) = UMP + CO2 [RHEA:11596]

Pathway: UMP biosynthesis via de novo pathway (pyrimidine metabolism) in Persicirhabdus sediminis.
